AMP biosynthesis via salvage pathway in Syntrophothermus lipocalidus DSM 12680

Class: Purine metabolism. Proteins placed by automatic annotation (unreviewed entries).

Sub-pathway: AMP from ADP
Step 1 of 1: adenylate kinase (EC 2.7.4.3). Genes: adk (Slip_2216, D7CJK2)
  AMP + ATP = 2 ADP [RHEA:12973]

Sub-pathway: AMP from adenine
Step 1 of 1: adenine phosphoribosyltransferase (EC 2.4.2.7). Genes: apt (Slip_0898, D7CLU3)
  AMP + diphosphate = 5-phospho-alpha-D-ribose 1-diphosphate + adenine [RHEA:16609]
